# Valine, leucine and isoleucine degradation - Vagococcus teuberi
KEGG pathway vte00280
Organism: Vagococcus teuberi (Prokaryotes > Bacteria > Bacilli > Vagococcus)
Derived from the reference map by orthology, which does not show that the pathway is active here.
Class: Metabolism > Amino acid metabolism

## Reactions
L-Leucine <=> 4-Methyl-2-oxopentanoate. L-Leucine + 2-Oxoglutarate <=> 4-Methyl-2-oxopentanoate + L-Glutamate (R01090, EC 2.6.1.42). Catalysed by branched-chain amino acid aminotransferase: BHY08_02270.
4-Methyl-2-oxopentanoate + Thiamin diphosphate => 3-Methyl-1-hydroxybutyl-ThPP. 4-Methyl-2-oxopentanoate + Thiamin diphosphate <=> 3-Methyl-1-hydroxybutyl-ThPP + CO2 (R07601, EC 1.2.4.4). Catalysed by 2-oxoisovalerate dehydrogenase E1 component subunit alpha: BHY08_04495; 2-oxoisovalerate dehydrogenase E1 component subunit beta: BHY08_04500.
3-Methyl-1-hydroxybutyl-ThPP + Enzyme N6-(lipoyl)lysine <=> [Dihydrolipoyllysine-residue (2-methylpropanoyl)transferase] S-(3-methylbutanoyl)dihydrolipoyllysine + Thiamin diphosphate (R07602, EC 1.2.4.4). Catalysed by 2-oxoisovalerate dehydrogenase E1 component subunit alpha: BHY08_04495; 2-oxoisovalerate dehydrogenase E1 component subunit beta: BHY08_04500.
[Dihydrolipoyllysine-residue (2-methylpropanoyl)transferase] S-(3-methylbutanoyl)dihydrolipoyllysine => 3-Methylbutanoyl-CoA + Enzyme N6-(dihydrolipoyl)lysine. 3-Methylbutanoyl-CoA + Enzyme N6-(dihydrolipoyl)lysine <=> CoA + [Dihydrolipoyllysine-residue (2-methylpropanoyl)transferase] S-(3-methylbutanoyl)dihydrolipoyllysine (R04097, EC 2.3.1.168). Catalysed by 2-oxoisovalerate dehydrogenase E2 component (dihydrolipoyl transacylase): BHY08_04505.
Enzyme N6-(dihydrolipoyl)lysine => Enzyme N6-(lipoyl)lysine. Enzyme N6-(dihydrolipoyl)lysine + NAD+ <=> Enzyme N6-(lipoyl)lysine + NADH + H+ (R07618, EC 1.8.1.4). Catalysed by dihydrolipoyl dehydrogenase: BHY08_04490, BHY08_08220.
3-Methyl-2-oxobutanoic acid + Thiamin diphosphate => 2-Methyl-1-hydroxypropyl-ThPP. 3-Methyl-2-oxobutanoic acid + Thiamin diphosphate <=> 2-Methyl-1-hydroxypropyl-ThPP + CO2 (R07599, EC 1.2.4.4). Catalysed by 2-oxoisovalerate dehydrogenase E1 component subunit alpha: BHY08_04495; 2-oxoisovalerate dehydrogenase E1 component subunit beta: BHY08_04500.
2-Methyl-1-hydroxypropyl-ThPP + Enzyme N6-(lipoyl)lysine <=> [Dihydrolipoyllysine-residue (2-methylpropanoyl)transferase] S-(2-methylpropanoyl)dihydrolipoyllysine + Thiamin diphosphate (R07600, EC 1.2.4.4). Catalysed by 2-oxoisovalerate dehydrogenase E1 component subunit alpha: BHY08_04495; 2-oxoisovalerate dehydrogenase E1 component subunit beta: BHY08_04500.
(S)-3-Methyl-2-oxopentanoic acid + Thiamin diphosphate => 2-Methyl-1-hydroxybutyl-ThPP. (S)-3-Methyl-2-oxopentanoic acid + Thiamin diphosphate <=> 2-Methyl-1-hydroxybutyl-ThPP + CO2 (R07603, EC 1.2.4.4). Catalysed by 2-oxoisovalerate dehydrogenase E1 component subunit alpha: BHY08_04495; 2-oxoisovalerate dehydrogenase E1 component subunit beta: BHY08_04500.
Enzyme N6-(lipoyl)lysine + 2-Methyl-1-hydroxybutyl-ThPP => [Dihydrolipoyllysine-residue (2-methylpropanoyl)transferase] S-(2-methylbutanoyl)dihydrolipoyllysine + Thiamin diphosphate. 2-Methyl-1-hydroxybutyl-ThPP + Enzyme N6-(lipoyl)lysine <=> [Dihydrolipoyllysine-residue (2-methylpropanoyl)transferase] S-(2-methylbutanoyl)dihydrolipoyllysine + Thiamin diphosphate (R07604, EC 1.2.4.4). Catalysed by 2-oxoisovalerate dehydrogenase E1 component subunit alpha: BHY08_04495; 2-oxoisovalerate dehydrogenase E1 component subunit beta: BHY08_04500.
[Dihydrolipoyllysine-residue (2-methylpropanoyl)transferase] S-(2-methylbutanoyl)dihydrolipoyllysine => (S)-2-Methylbutanoyl-CoA + Enzyme N6-(dihydrolipoyl)lysine. (S)-2-Methylbutanoyl-CoA + Enzyme N6-(dihydrolipoyl)lysine <=> CoA + [Dihydrolipoyllysine-residue (2-methylpropanoyl)transferase] S-(2-methylbutanoyl)dihydrolipoyllysine (R03174, EC 2.3.1.168). Catalysed by 2-oxoisovalerate dehydrogenase E2 component (dihydrolipoyl transacylase): BHY08_04505.
Acetyl-CoA + Acetoacetyl-CoA => (S)-3-Hydroxy-3-methylglutaryl-CoA. (S)-3-Hydroxy-3-methylglutaryl-CoA + CoA <=> Acetyl-CoA + H2O + Acetoacetyl-CoA (R01978, EC 2.3.3.10). Catalysed by hydroxymethylglutaryl-CoA synthase: BHY08_03225.
[Dihydrolipoyllysine-residue (2-methylpropanoyl)transferase] S-(2-methylpropanoyl)dihydrolipoyllysine => 2-Methylpropanoyl-CoA + Enzyme N6-(dihydrolipoyl)lysine. 2-Methylpropanoyl-CoA + Enzyme N6-(dihydrolipoyl)lysine <=> CoA + [Dihydrolipoyllysine-residue (2-methylpropanoyl)transferase] S-(2-methylpropanoyl)dihydrolipoyllysine (R02662, EC 2.3.1.168). Catalysed by 2-oxoisovalerate dehydrogenase E2 component (dihydrolipoyl transacylase): BHY08_04505.
(S)-Methylmalonate semialdehyde => Methylmalonate. (S)-Methylmalonate semialdehyde + NAD+ + H2O <=> Methylmalonate + NADH + H+ (R03869, EC 1.2.1.3). Catalysed by aldehyde dehydrogenase (NAD+): BHY08_01060, BHY08_03710.
L-Valine <=> 3-Methyl-2-oxobutanoic acid. L-Valine + 2-Oxoglutarate <=> 3-Methyl-2-oxobutanoic acid + L-Glutamate (R01214, EC 2.6.1.42). Catalysed by branched-chain amino acid aminotransferase: BHY08_02270.
2-Methyl-3-oxopropanoate => Propanoyl-CoA. 2-Methyl-3-oxopropanoate + CoA + NAD+ <=> Propanoyl-CoA + CO2 + NADH + H+ (R00922, EC 1.2.1.27). Catalysed by malonate-semialdehyde dehydrogenase (acetylating) / methylmalonate-semialdehyde dehydrogenase: BHY08_01310.
L-Isoleucine <=> (S)-3-Methyl-2-oxopentanoic acid. L-Isoleucine + 2-Oxoglutarate <=> (S)-3-Methyl-2-oxopentanoic acid + L-Glutamate (R02199, EC 2.6.1.42). Catalysed by branched-chain amino acid aminotransferase: BHY08_02270.
